One subsystem of 441162.11 (emmamglass/ProbioticsAndWomensHealth), a genome-scale metabolic model of Burkholderia oklahomensis C6786: 31 reactions and 80 genes.
The model file names no subsystems; reactions are grouped by the subsystem or pathway that their identifiers have in BiGG, VMH, KEGG or MetaCyc, so a group may be only a fragment of its pathway.
Gene identifiers with a prefix, such as salx:SALLE_v1c03860, appear to be sequence matches in KEGG and can belong to other species.

- Glucose-1-phosphate <-> D-glucose-6-phosphate in the cytosol. Phosphoglucomutase (EC 5.4.2.2, 5.4.2.5), encoded by salx:SALLE_v1c03860 or boc:BG90_2407 or glo:Glov_1605 or bmv:BMASAVP1_A0716.
- D-glucose-6-phosphate <-> beta-D-Glucose 6-phosphate in the cytosol. Glucose-6-Phosphate Isomerase (EC 5.1.3.15, 5.3.1.9), encoded by boc:BG90_3104 or splb:SFPGR_17730 or vei:Veis_4222 or sacz:AOT14_00440.
- ATP + beta-D-Glucose <-> beta-D-Glucose 6-phosphate + ADP + H+ in the cytosol. Glucokinase (EC 2.7.1.1, 2.7.1.2), encoded by upv:EJN92_03410 or pbh:AAW51_3022 or azr:CJ010_12065 or brh:RBRH_01407 or myl:C3E77_01360 or boc:BG90_2465 or kal:KALB_149.
- beta-D-Glucose 6-phosphate <-> D-fructose-6-phosphate in the cytosol. Glucose-6-Phosphate Isomerase (EC 5.3.1.9), encoded by boc:BG90_3104 or vei:Veis_4222.
- Dihydrolipoamide-E + NAD <-> Enzyme N6-(lipoyl)lysine + NADH + H+ in the cytosol. Enzyme N6-(Dihydrolipoyl)Lysine:Nad+ Oxidoreductase; Dihydrolipoyl Dehydrogenase (EC 1.8.1.4), encoded by boc:BG90_2810 or boc:BG90_3566 or bok:DM82_4061 or toc:Toce_0808.
- D-Glucose <-> beta-D-Glucose in the cytosol. Aldose 1-epimerase (EC 5.1.3.3), encoded by reh:H16_A2863 or boc:BG90_2106.
- NAD + Ethanol <-> NADH + H+ + Acetaldehyde in the cytosol. ALCOHOL-DEHYDROG-RXN (EC 1.1.1.1, 1.1.1.71), encoded by reh:H16_B0517 or xom:XOO1325 or bul:BW21_1944 or std:SPPN_10495 or ctm:Cabther_A1652 or bok:DM82_6236 or rpb:RPB_1148 or rpa:RPA2018 or boc:BG90_4456 or bok:DM82_212.
- H2O + NAD + Acetaldehyde <-> NADH + Acetate + 2 H+ in the cytosol. Aldehyde Dehydrogenase, Putative (Aldh) (EC 1.2.1.3, 1.2.1.5), encoded by bxe:Bxe_A0172 or sld:T261_0279 or bok:DM82_450 or boc:BG90_3256 or bok:DM82_5641.
- ATP + CoA + Acetate -> PPi + AMP + Acetyl-CoA + H+ in the cytosol. Acetyl-Coa Synthetase (EC 6.2.1.1), encoded by boc:BG90_6111 or taq:TO73_1447 or boc:BG90_197 or boc:BG90_5880 or lok:Loa_02491.
- Dihydrolipoamide + Acetyl-CoA <-> S-Acetyldihydrolipoamide + CoA in the cytosol. DIHYDLIPACETRANS-RXN (EC 2.3.1.12), encoded by dor:Desor_4331 or boc:BG90_4268 or bok:DM82_1903 or nou:Natoc_0874 or bok:DM82_1517 or bid:Bind_0119.
- Lipoamide + 2-Hydroxyethyl-ThPP <-> TPP + S-Acetyldihydrolipoamide in the cytosol. 2-(alpha-Hydroxyethyl)thiamine diphosphate:lipoamide (EC 1.2.4.1), encoded by boc:BG90_4267 or bok:DM82_5957 or boc:BG90_4266 or ppd:Ppro_1027 or bok:DM82_1904 or spse:SULPSESMR1_03978.
- Pyruvate + TPP + H+ -> CO2 + 2-Hydroxyethyl-ThPP in the cytosol. pyruvate dehydrogenase E1 component alpha subunit (EC 1.2.4.1, 2.2.1.6, 4.1.1.1), encoded by bma:BMA1847 or boc:BG90_4267 or boc:BG90_409 or bok:DM82_5957 or boc:BG90_4266 or rub:GBA63_11955 or bok:DM82_6168 or boc:BG90_1644 or ppd:Ppro_1027 or boc:BG90_6084 or bok:DM82_1904 or spse:SULPSESMR1_03978 or boc:BG90_5520.
- CoA + Pyruvate + 2 Oxidizedferredoxin <-> CO2 + Acetyl-CoA + H+ + 2 Reducedferredoxin in the cytosol. pyruvate synthase (EC 1.2.7.-, 1.2.7.1), encoded by mbg:BN140_1334.
- ATP + CoA + Acetate <-> ADP + Phosphate + Acetyl-CoA in the cytosol. Acetate--Coa Ligase (Adp-Forming) (EC 6.2.1.13), encoded by hbu:Hbut_1336.
- H2O + NADP + Acetaldehyde <-> NADPH + Acetate + 2 H+ in the cytosol. Aldehyde Dehydrogenase, Putative / Antiquitin, Putative (EC 1.2.1.3, 1.2.1.4, 1.2.1.5), encoded by bok:DM82_3095.
- Pyrroloquinoline-quinone + Ethanol -> Acetaldehyde + PQQH2 in the cytosol. Ethanol:Cytochrome C Oxidoreductase (EC 1.1.2.8), encoded by aol:S58_39380.
- H2O + Glucose-1-phosphate -> Phosphate + ALPHA-D-GLUCOSE in the cytosol. Alpha-D-Glucose-1-Phosphate Phosphohydrolase (EC 3.1.3.10), encoded by boc:BG90_5041.
- ATP + ALPHA-D-GLUCOSE <-> 6-O-phosphonato-alpha-D-glucopyranose + ADP + H+ in the cytosol. ATP:alpha-D-glucose 6-phosphotransferase (EC 2.7.1.1, 2.7.1.2), encoded by upv:EJN92_03410 or pbh:AAW51_3022 or azr:CJ010_12065 or brh:RBRH_01407 or myl:C3E77_01360 or boc:BG90_2465 or kal:KALB_149.
- 6-O-phosphonato-alpha-D-glucopyranose <-> 6-O-phosphonato-beta-D-fructofuranose in the cytosol. RXN-6182 (EC 5.3.1.9), encoded by boc:BG90_3104 or vei:Veis_4222.
- 1,6-di-O-phosphonato-beta-D-fructofuranose + H2O <-> 6-O-phosphonato-beta-D-fructofuranose + Phosphate in the cytosol. D-fructose 1,6-diphosphatase (EC 3.1.3.11), encoded by bok:DM82_2172.
- ATP + 6-O-phosphonato-beta-D-fructofuranose <-> ADP + H+ + 1,6-di-O-phosphonato-beta-D-fructofuranose in the cytosol. 6-phosphofructokinase (EC 2.7.1.11), encoded by boc:BG90_4418.
- 1,6-di-O-phosphonato-beta-D-fructofuranose <-> Glycerone-phosphate + Glyceraldehyde3-phosphate in the cytosol. 1,6-Diphosphofructose aldolase (EC 4.1.2.13), encoded by bok:DM82_191.
- Glyceraldehyde3-phosphate <-> Glycerone-phosphate in the cytosol. Triosephosphate Isomerase (EC 5.3.1.1), encoded by bok:DM82_622.
- Glyceraldehyde3-phosphate + H2O + NADP <-> 3-Phosphoglycerate + NADPH + 2 H+ in the cytosol. D-glyceraldehyde 3-phosphate:NADP+ oxidoreductase (EC 1.2.1.9), encoded by ttr:Tter_1239.
- ATP + 3-Phosphoglycerate <-> ADP + 1,3-Bisphospho-D-glycerate in the cytosol. 3-PGK (EC 2.7.2.3), encoded by boc:BG90_835.
- NAD + Phosphate + Glyceraldehyde3-phosphate <-> NADH + H+ + 1,3-Bisphospho-D-glycerate in the cytosol. 3-phosphoglyceraldehyde dehydrogenase (EC 1.2.1.12, 1.2.1.59), encoded by bok:DM82_2614.
- 3-Phosphoglycerate <-> 2-Phospho-D-glycerate in the cytosol. 2-Phospho-D-glycerate 2,3-phosphomutase (EC 5.4.2.1, 5.4.2.11, 5.4.2.12), encoded by bok:DM82_3658 or boc:BG90_2161.
- 2-Phospho-D-glycerate <-> H2O + Phosphoenolpyruvate in the cytosol. 14-3-2-protein (EC 4.2.1.11), encoded by bok:DM82_1874 or pfla:Pflav_081640.
- ADP + Phosphoenolpyruvate + H+ <-> ATP + Pyruvate in the cytosol. ATP:pyruvate 2-O-phosphotransferase (EC 2.7.1.40), encoded by boc:BG90_883 or bok:DM82_190 or boc:BG90_4196.
- Oxaloacetate + GTP <-> CO2 + GDP + Phosphoenolpyruvate in the cytosol. Gtp:Oxaloacetate Carboxy-Lyase (Adding Gtp;Phosphoenolpyruvate-Forming) (EC 4.1.1.32), encoded by boc:BG90_252.
- Oxaloacetate + ITP -> CO2 + Phosphoenolpyruvate + IDP in the cytosol. Itp:Oxaloacetate Carboxy-Lyase (Adding Itp; Phosphoenolpyruvate-Forming) (EC 4.1.1.32), encoded by boc:BG90_252.

Genes: bok:DM82_2172, salx:SALLE_v1c03860, boc:BG90_2407, glo:Glov_1605, bmv:BMASAVP1_A0716, upv:EJN92_03410, pbh:AAW51_3022, azr:CJ010_12065, brh:RBRH_01407, myl:C3E77_01360, boc:BG90_2465, kal:KALB_149, boc:BG90_883, bok:DM82_190, boc:BG90_4196, ttr:Tter_1239, dor:Desor_4331, boc:BG90_4268, bok:DM82_1903, nou:Natoc_0874, bok:DM82_1517, bid:Bind_0119, bxe:Bxe_A0172, sld:T261_0279, bok:DM82_450, boc:BG90_3256, bok:DM82_5641, bma:BMA1847, boc:BG90_4267, boc:BG90_409, bok:DM82_5957, boc:BG90_4266, rub:GBA63_11955, bok:DM82_6168, boc:BG90_1644, ppd:Ppro_1027, boc:BG90_6084, bok:DM82_1904, spse:SULPSESMR1_03978, boc:BG90_5520, boc:BG90_2810, boc:BG90_3566, bok:DM82_4061, toc:Toce_0808, boc:BG90_6111, taq:TO73_1447, boc:BG90_197, boc:BG90_5880, lok:Loa_02491, bok:DM82_191, boc:BG90_835, bok:DM82_1874, pfla:Pflav_081640, reh:H16_A2863, boc:BG90_2106, reh:H16_B0517, xom:XOO1325, bul:BW21_1944, std:SPPN_10495, ctm:Cabther_A1652, bok:DM82_6236, rpb:RPB_1148, rpa:RPA2018, boc:BG90_4456, bok:DM82_212, boc:BG90_3104, splb:SFPGR_17730, vei:Veis_4222, sacz:AOT14_00440, boc:BG90_4418, aol:S58_39380, bok:DM82_3658, boc:BG90_2161, mbg:BN140_1334, bok:DM82_2614, bok:DM82_3095, hbu:Hbut_1336, boc:BG90_5041, boc:BG90_252, bok:DM82_622

Subsystem: Glycolysis / Gluconeogenesis